Riboflavin biosynthesis in Shimia thalassica

Class: Cofactor biosynthesis. Proteins placed by automatic annotation (unreviewed entries).

Sub-pathway: 2-hydroxy-3-oxobutyl phosphate from D-ribulose 5-phosphate
Step 1 of 1: 3,4-dihydroxy-2-butanone-4-phosphate synthase (EC 4.1.99.12). Genes: ribBA (PH7735_01427, A0A0P1IPT7)
  D-ribulose 5-phosphate = (2S)-2-hydroxy-3-oxobutyl phosphate + formate + H(+) [RHEA:18457]

Sub-pathway: 5-amino-6-(D-ribitylamino)uracil from GTP
Step 1 of 4: GTP cyclohydrolase II (EC 3.5.4.25). Genes: ribA (PH7735_00080, A0A0P1HZU3)
  GTP + 4 H2O = 2,5-diamino-6-hydroxy-4-(5-phosphoribosylamino)-pyrimidine + formate + 2 phosphate + 3 H(+) [RHEA:23704]
Step 2 of 4: diaminohydroxyphosphoribosylaminopyrimidine deaminase (EC 3.5.4.26); 5-amino-6-(5-phosphoribosylamino)uracil reductase (EC 1.1.1.193). Genes: ribD (PH7735_01421, A0A0P1I5N2)
  2,5-diamino-6-hydroxy-4-(5-phosphoribosylamino)-pyrimidine + H2O + H(+) = 5-amino-6-(5-phospho-D-ribosylamino)uracil + NH4(+) [RHEA:21868]
  5-amino-6-(5-phospho-D-ribitylamino)uracil + NADP(+) = 5-amino-6-(5-phospho-D-ribosylamino)uracil + NADPH + H(+) [RHEA:17845]

Sub-pathway: riboflavin from 2-hydroxy-3-oxobutyl phosphate and 5-amino-6-(D-ribitylamino)uracil
Step 1 of 2: 6,7-dimethyl-8-ribityllumazine synthase (EC 2.5.1.78). Genes: ribH1 (PH7735_01428, A0A0P1I5X8), ribH2 (PH7735_03785, A0A0P1IQK9)
  (2S)-2-hydroxy-3-oxobutyl phosphate + 5-amino-6-(D-ribitylamino)uracil = 6,7-dimethyl-8-(1-D-ribityl)lumazine + phosphate + 2 H2O + H(+) [RHEA:26152]
